Organism: Actinomycetospora cinnamomea. Proteins placed by automatic annotation (unreviewed entries).

Sub-pathway: iminoaspartate from L-aspartate (oxidase route)
Step 1 of 1: L-aspartate oxidase (EC 1.4.3.16). Genes: C8D89_10742 (A0A2U1FA87)
  L-aspartate + O2 = iminosuccinate + H2O2 [RHEA:25876]

Sub-pathway: nicotinate D-ribonucleotide from nicotinate
Step 1 of 1: nicotinate phosphoribosyltransferase (EC 6.3.4.21). Genes: C8D89_10843 (A0A2U1F8Z7)
  5-phospho-alpha-D-ribose 1-diphosphate + nicotinate + ATP + H2O = nicotinate beta-D-ribonucleotide + ADP + phosphate + diphosphate [RHEA:36163]

Sub-pathway: quinolinate from L-kynurenine
Step 2 of 3: kynureninase (EC 3.7.1.3). Genes: C8D89_101168 (A0A2U1FQ78)
  3-hydroxy-L-kynurenine + H2O = 3-hydroxyanthranilate + L-alanine + H(+) [RHEA:25143]
  L-kynurenine + H2O = anthranilate + L-alanine + H(+) [RHEA:16813]

Sub-pathway: nicotinate D-ribonucleotide from quinolinate
Step 1 of 1: nicotinate-nucleotide diphosphorylase (carboxylating) (EC 2.4.2.19). Genes: C8D89_10741 (A0A2U1F9Q8)
  nicotinate beta-D-ribonucleotide + CO2 + diphosphate = quinolinate + 5-phospho-alpha-D-ribose 1-diphosphate + 2 H(+) [RHEA:12733]

Sub-pathway: deamido-NAD(+) from nicotinate D-ribonucleotide
Step 1 of 1: nicotinate-nucleotide adenylyltransferase (EC 2.7.7.18). Genes: nadD (C8D89_11691, A0A2U1EYH4)
  nicotinate beta-D-ribonucleotide + ATP + H(+) = deamido-NAD(+) + diphosphate [RHEA:22860]

Sub-pathway: NAD(+) from deamido-NAD(+) (L-Gln route)
Step 1 of 1: NAD(+) synthase (glutamine-hydrolyzing) (EC 6.3.5.1). Genes: nadE (C8D89_107243, A0A2U1FAA6)
  deamido-NAD(+) + L-glutamine + ATP + H2O = L-glutamate + AMP + diphosphate + NAD(+) + H(+) [RHEA:24384]

Not placed at a step:
Other members. Genes: C8D89_10743 (A0A2U1F9M4)

Pathway: NAD(+) biosynthesis (cofactor biosynthesis) in Actinomycetospora cinnamomea.
